Organism: Pisum sativum
Source: MapMan bin assignment (PLAZA 5.0)

Genes assigned to this bin (2):
- Psat1g143160
- Psat7g261200

MapMan bin: Cell wall organisation > hemicellulose > heteromannan > biosynthesis > mannan biosynthesis accessory protein
Identifier: 21.2.3.1.2
Parent bin: Cell wall organisation > hemicellulose > heteromannan > biosynthesis
